Protein biosynthesis > ribosome biogenesis > large ribosomal subunit (LSU) > LSU processome > pre-60S ribosomal subunit nuclear export > export factor (MRT4)
Daucus carota, MapMan bin assignment (PLAZA 5.0)

Identifier: 17.1.2.2.2.6
Parent bin: Protein biosynthesis > ribosome biogenesis > large ribosomal subunit (LSU) > LSU processome > pre-60S ribosomal subunit nuclear export

Genes assigned to this bin (1):
- DCAR_013995
